Siroheme biosynthesis in Halogranum gelatinilyticum

Class: Porphyrin-containing compound metabolism. Proteins placed by automatic annotation (unreviewed entries).

Sub-pathway: sirohydrochlorin from precorrin-2
Step 1 of 1: precorrin-2 dehydrogenase (EC 1.3.1.76). Genes: SAMN04487949_1928 (A0A1G9TW62)
  precorrin-2 + NAD(+) = sirohydrochlorin + NADH + 2 H(+) [RHEA:15613]
